Gut microbiome atlas model msp_0470: Sulfur metabolism
Organism: unclassified Prevotellaceae (metagenomic species pangenome msp_0470)
3 reactions.
The model file names no subsystems; reactions are grouped by the subsystem or pathway that their identifiers have in BiGG, VMH, KEGG or MetaCyc, so a group may be only a fragment of its pathway.

- H2O + 3-phosphoadenylylsulfate => Phosphate + H+ + APS in the cytosol. 3'-Phospho-5'-adenylyl sulfate 3'(2')-phosphohydrolase (EC 3.1.3.7), no gene assigned.
- H2O + O2 + S => H+ + Sulfite in the cytosol. Sulfur:oxygen oxidoreductase (EC 1.13.11.18), no gene assigned.
- 3 NADPH + 4 H+ + Sulfite => 3 H2O + 3 NADP + H2S in the cytosol. hydrogen-sulfide:NADP+ oxidoreductase (EC 1.8.1.2, 1.8.2.2), no gene assigned.